L-ascorbate degradation V

Organism: Zea mays CML333
Source: MaizeGDB_E2P2_CML333 E2P2 pathway table (computationally predicted pathway/genome database)

Identifier: PWY-6959
Pathway class: L-Ascorbate Degradation
Evidence in the reference record: computational

Summary (from the reference record of this pathway):
Summary from MetaCyc:

General Background

L-ascorbate, also known as vitamin C, fulfils multiple essential roles in both plants and animals. Being a strong reducing agent, it functions as an antioxidant and a redox buffer. It is also a cofactor for several enzymes, which are involved in many important pathways, including collagen hydroxylation, carnitine biosynthesis, norepinephrine biosynthesis, and hormone and tyrosine metabolism. In plants L-ascorbate is also implicated in defense against pathogens and in control of plant growth and development. A significant proportion of a plant’s ascorbate is found in the apoplast (the aqueous solution permeating the cell walls) [PMID 15608627].

Under aerobic conditions L-ascorbate is oxidized in cells to dehydroascorbate (via the radical monodehydroascorbate radical), which can be recycled back to ascorbate by the ascorbate glutathione cycle. However, once formed, dehydroascorbate can be further broken down in vivo by irreversible reactions, escaping the ascorbate glutathione cycle.

Several pathways for the irreversible catabolism of ascorbate have been described. Facultatively aerobic bacteria such as Escherichia coli and Klebsiella pneumoniae degrade L-ascorbate by different pathways under aerobic and anaerobic conditions (see L-ascorbate degradation II (bacterial, aerobic) and L-ascorbate degradation I (bacterial, anaerobic)). The anaerobic pathway begins with phosphorylation of ascorbate (mediated by a PTS-type transporter), while the aerobic pathway proceeds via 2,3-didehydro-L-gulonate. Both pathways produce D-xylulose 5-phosphate, a centeral metabolite that is fed into the pentose phosphate pathway [PMID 18708499].

Plants from the Vitaceae family (e.g. grapes) metabolize ascorbate to L-tartrate via the intermediates 2-keto-L-gulonate and L-idonate (see pathway L-ascorbate degradation IV). The tartrate skeleton is derived from carbons 1-4 of L-ascorbate, indicating a cleavage between carbons 4 and 5 [PMID 16567629]. 

The geraniaceous plant Pelargonium crispum metabolizes ascorbate to L-tartrate and oxalate via a different pathway, with L-threonate, rather than L-idonate, as an intermediate (see pathway L-ascorbate degradation III). In this case the tartrate skeleton is derived from carbons 3-6 of L-ascorbate, indicating a cleavage between carbons 2 and 3 [PMID 15862089]. Grapes are also known to accumulate oxalate, and thus may be using both pathways to generate tartrate.

About This Pathway

2,3-didehydro-L-gulonate (DKG) is a well established degradation product of dehydroascorbate (DHA), although the pathway(s) it is involved in are not well characterized. A study of ascorbate degradation by human lens homogenates found that under non-oxidative conditions DHA was hydrolyzed to DKG, which was subsequently converted to oxalate and L-erythrulose [PMID 10727845]. These findings contradicted an earlier study of L-ascorbate degradation into oxalate in several plants, which found that DKG was a very poor substrate for oxalate production (although it is possible that the pathways differ among plants and animals) [PMID 16659288].

This pathway describes the findings of a careful study that evaluated the different chemical reactions involved in DHA catabolism in the plant apoplast [PMID 21846329]. The study determined that DHA is a branch point in ascorbate catabolism - under oxidative conditions it is oxidized to oxalate and its esters (see L-ascorbate degradation III), while under non-oxidative conditions it is hydrolyzed to DKG. The oxidation:hydrolysis ratio is determined by the concentration of reactive oxygen species. 

Under non-enzymatic, non-oxidative conditions, DKG was formed slowly and converted to 2-carboxy-L-xylonolactone, which was reversibly de-lactonized to 2-carboxy-L-threo-pentonate [PMID 21846329]. There was little evidence for enzyme activity in the catabolism of DKG. The presence of either L-ascorbate or hydrogen peroxide supressed the formation of 2-carboxy-L-xylonolactone, suggesting that DKG was diverted under these conditions to competing oxidative pathways.

The fact that the pathway proceeds non-enzymatically suggests that it may occur in the apoplast of most, if not all plants.

Reactions in order:
1. 2 L-ascorbate + hydrogen peroxide => L-ascorbate + dehydroascorbate + 2 H2O (EC 1.11.1.11; RXN-12440; spontaneous)
   enzyme: L-ascorbate peroxidase, encoded by Zm00026ab013100, Zm00026ab025730, Zm00026ab035020, Zm00026ab071650, Zm00026ab082620, Zm00026ab111640, Zm00026ab191110, Zm00026ab204150, Zm00026ab205050, Zm00026ab246070, Zm00026ab274900, Zm00026ab279990, Zm00026ab297610, Zm00026ab333650, Zm00026ab399310, Zm00026ab410800, Zm00026ab422950, Zm00026ab436590
2. dehydroascorbate + H2O + H+ => dehydroascorbate (bicyclic form) (RXN-12862; spontaneous)
3. dehydroascorbate (bicyclic form) => 2,3-didehydro-L-gulonate + H+ (RXN-12861; spontaneous)
   follows step 1
4. 2,3-didehydro-L-gulonate => 2-carboxy-L-xylonolactone (RXN-12870; spontaneous)
5. 2-carboxy-L-xylonolactone + H2O => 2-carboxy-L-threo-pentonate + H+ (RXN-12871; spontaneous)

Genes (18): Zm00026ab013100, Zm00026ab025730, Zm00026ab035020, Zm00026ab071650, Zm00026ab082620, Zm00026ab111640, Zm00026ab191110, Zm00026ab204150, Zm00026ab205050, Zm00026ab246070, Zm00026ab274900, Zm00026ab279990, Zm00026ab297610, Zm00026ab333650, Zm00026ab399310, Zm00026ab410800, Zm00026ab422950, Zm00026ab436590
